Protoporphyrin-IX biosynthesis in Thioclava dalianensis

Class: Porphyrin-containing compound metabolism. Proteins placed by automatic annotation (unreviewed entries).

Sub-pathway: 5-aminolevulinate from glycine
Step 1 of 1: 5-aminolevulinate synthase (EC 2.3.1.37). Genes: DL1_04620 (A0A074TCC1)
  succinyl-CoA + glycine + H(+) = 5-aminolevulinate + CO2 + CoA [RHEA:12921]

Sub-pathway: coproporphyrinogen-III from 5-aminolevulinate
Step 1 of 4: porphobilinogen synthase (EC 4.2.1.24). Genes: DL1_00205 (A0A074TR90)
  2 5-aminolevulinate = porphobilinogen + 2 H2O + H(+) [RHEA:24064]
Step 2 of 4: hydroxymethylbilane synthase (EC 2.5.1.61). Genes: hemC (DL1_19115, A0A074TET7)
  4 porphobilinogen + H2O = hydroxymethylbilane + 4 NH4(+) [RHEA:13185]
Step 4 of 4: uroporphyrinogen decarboxylase (EC 4.1.1.37). Genes: hemE (DL1_19120, A0A074U6I7)
  uroporphyrinogen III + 4 H(+) = coproporphyrinogen III + 4 CO2 [RHEA:19865]

Sub-pathway: protoporphyrinogen-IX from coproporphyrinogen-III (AdoMet route)
Step 1 of 1: coproporphyrinogen dehydrogenase (EC 1.3.98.3). Genes: DL1_19245 (A0A074TF26)
  coproporphyrinogen III + 2 S-adenosyl-L-methionine = protoporphyrinogen IX + 2 5'-deoxyadenosine + 2 L-methionine + 2 CO2 [RHEA:15425]

Sub-pathway: protoporphyrin-IX from protoporphyrinogen-IX
Step 1 of 1. Genes: DL1_08100 (A0A074TIT9)
  protoporphyrinogen IX + 3 A = protoporphyrin IX + 3 AH2 [RHEA:62000]
